Path2Models BMID000000141588: Retinol metabolism
Organism: Meyerozyma guilliermondii (strain ATCC 6260 / CBS 566 / DSM 6381 / JCM 1539 / NBRC 10279 / NRRL Y-324)
2 reactions and 4 genes.
The model assigns no subsystems; reactions are grouped by the KEGG pathway of their KEGG reaction, so a group may be only a fragment of its pathway. Arrows are two-way because the pipeline did not curate directions.

reaction | equation | compartment | EC | gene rule | PMID
MNXR4592_i: retinol:NAD+ oxidoreductase | H(+) + NADH(2-) + retinal ⇌ all-trans-retinol + NAD(+) | intracellular | 1.1.1.1, 1.1.1.105 | ADH2 [PGUG_01281] or PGUG_01479 or PGUG_02240 or FDH3 [PGUG_02909] | -
MNXR4593_i: retinol: NADP+ oxidoreductase | H(+) + retinal + NADPH ⇌ all-trans-retinol + NADP(+) | intracellular | 1.1.1.-, 1.1.1.105, 1.1.1.300 | ADH2 [PGUG_01281] or PGUG_01479 or PGUG_02240 or FDH3 [PGUG_02909] | -

Genes: ADH2, PGUG_01479, PGUG_02240, FDH3